Organism: Flagellimonas meridianipacifica. Proteins placed by automatic annotation (unreviewed entries).

Sub-pathway: L-homocysteine from S-adenosyl-L-homocysteine
Step 1 of 1: adenosylhomocysteinase (EC 3.13.2.1). Genes: ahcY (CLV81_0589, A0A2T0MG95)
  S-adenosyl-L-homocysteine + H2O = L-homocysteine + adenosine [RHEA:21708]

Pathway: L-homocysteine biosynthesis (amino-acid biosynthesis) in Flagellimonas meridianipacifica.
